MapMan bin: Photosynthesis > photophosphorylation > chlororespiration > NADH dehydrogenase-like (NDH) complex > assembly and maintenance > Cpn60 chaperonin heterodimer
Species: Marchantia polymorpha
Database: MapMan bin assignment (MapMan store resource 538)
Identifier: 1.1.8.1.6.2
Parent bin: Photosynthesis > photophosphorylation > chlororespiration > NADH dehydrogenase-like (NDH) complex > assembly and maintenance
Child terms with annotated genes: Photosynthesis > photophosphorylation > chlororespiration > NADH dehydrogenase-like (NDH) complex > assembly and maintenance > Cpn60 chaperonin heterodimer > subunit alpha (1); Photosynthesis > photophosphorylation > chlororespiration > NADH dehydrogenase-like (NDH) complex > assembly and maintenance > Cpn60 chaperonin heterodimer > subunit beta (1)

Photosynthesis > photophosphorylation > chlororespiration > NADH dehydrogenase-like (NDH) complex > assembly and maintenance > Cpn60 chaperonin heterodimer > subunit alpha (1):
- mapoly0058s0025

Photosynthesis > photophosphorylation > chlororespiration > NADH dehydrogenase-like (NDH) complex > assembly and maintenance > Cpn60 chaperonin heterodimer > subunit beta (1):
- mapoly0001s0499
